A KEGG organism pathway
Organism: Fischerella sp. NIES-3754 (Prokaryotes > Bacteria > Cyanobacteriota > Fischerella)
The steps and any description are KEGG's general ones. This genome's genes are matched to them by orthology.

Reactions
* Acrylamide => Acrylic acid. Acrylic acid + Ammonia <=> Acrylamide + H2O (R05551, EC 3.5.1.4). Catalysed by amidase: FIS3754_27320, FIS3754_42120.
* 2-Phenylacetamide => Phenylacetic acid. 2-Phenylacetamide + H2O <=> Phenylacetic acid + Ammonia (R02540, EC 3.5.1.4). Catalysed by amidase: FIS3754_27320, FIS3754_42120.

Name of this pathway: Styrene degradation - Fischerella sp. NIES-3754
KEGG pathway fis00643
Class: Metabolism > Xenobiotics biodegradation and metabolism
